Fatty acids biosynthesis in Meiothermus ruber DSM 1279

Genome GCF_000024425.1 (Deinococcota); 14 of 15 orthologous groups present.

- AccA, Acetyl-CoA carboxylase alpha subunit (COG0825; EC 6.4.1.2): MRUB_RS11105 (WP_013014452.1, 315 aa)
- AccB, Biotin carboxyl carrier protein (COG0511): MRUB_RS07835 (WP_013013807.1, 165 aa)
- AccD, Acetyl-CoA carboxylase beta subunit (COG0777; EC 6.4.1.2): MRUB_RS11100 (WP_013014451.1, 284 aa)
- FabD, Malonyl CoA-acyl carrier protein transacylase (COG0331; EC 2.3.1.39): MRUB_RS03370 (WP_013012951.1, 306 aa)
- FabH, 3-oxoacyl-[acyl-carrier-protein] synthase III (COG0332; EC 2.3.1.41;EC 2.3.1.180): MRUB_RS03375 (WP_013012952.1, 325 aa), MRUB_RS08475 (WP_013013934.1, 336 aa)
- FabG, 3-oxoacyl-[acyl-carrier-protein] reductase (COG1028; EC 1.1.1.100): MRUB_RS00310 (WP_013012362.1, 239 aa), MRUB_RS00335 (WP_036198083.1, 256 aa), MRUB_RS01400 (WP_015586285.1, 249 aa), MRUB_RS01700 (WP_013012633.1, 304 aa), MRUB_RS03365 (WP_013012950.1, 245 aa), MRUB_RS03440 (WP_036199196.1, 261 aa), MRUB_RS03915 (WP_013013057.1, 256 aa), MRUB_RS06705 (WP_013013603.1, 249 aa), MRUB_RS08520 (WP_013013943.1, 252 aa), MRUB_RS09350 (WP_013014101.1, 249 aa), MRUB_RS09605 (WP_013014153.1, 247 aa), MRUB_RS10410 (WP_013014315.1, 256 aa), MRUB_RS10660 (WP_013014364.1, 255 aa), MRUB_RS11415 (WP_013014516.1, 282 aa), MRUB_RS11645 (WP_013014560.1, 237 aa), MRUB_RS12785 (WP_013014790.1, 261 aa), MRUB_RS12805 (WP_013014794.1, 245 aa), MRUB_RS12845 (WP_013014802.1, 258 aa), MRUB_RS12880 (WP_013014809.1, 241 aa), MRUB_RS12885 (WP_013014810.1, 251 aa), MRUB_RS14030 (WP_013015037.1, 263 aa)
- FabA, 3-hydroxymyristoyl/3-hydroxydecanoyl-[acyl carrier protein] dehydratase (COG0764; EC 4.2.1.59): MRUB_RS13890 (WP_013015010.1, 147 aa)
- FabI, Enoyl-[acyl-carrier-protein] reductase (COG0623; EC 1.3.1.9): MRUB_RS01345 (WP_013012563.1, 264 aa)
- FabB, 3-oxoacyl-[acyl-carrier-protein] synthase (COG0304; EC 2.3.1.41): MRUB_RS03420 (WP_015586407.1, 409 aa)
- PaaJ, Acetyl-CoA acetyltransferase (COG0183; EC 2.3.1.9): MRUB_RS06710 (WP_013013604.1, 402 aa), MRUB_RS09705 (WP_013014173.1, 397 aa), MRUB_RS11420 (WP_013014517.1, 390 aa)
- FadB, 3-hydroxyacyl-CoA dehydrogenase (COG1250; EC 1.1.1.35): MRUB_RS02140 (WP_013012719.1, 290 aa), MRUB_RS06740 (WP_013013610.1, 526 aa), MRUB_RS07440 (WP_013013730.1, 763 aa)
- CaiD, Enoyl-CoA hydratase/carnithine racemase (COG1024; EC 4.2.1.17;EC 4.2.1.149): MRUB_RS06180 (WP_013013499.1, 254 aa), MRUB_RS07440 (WP_013013730.1, 763 aa), MRUB_RS09100 (WP_013014057.1, 256 aa), MRUB_RS09105 (WP_013014058.1, 255 aa), MRUB_RS10670 (WP_013014366.1, 269 aa), MRUB_RS11510 (WP_013014534.1, 267 aa), MRUB_RS13810 (WP_013014996.1, 268 aa)
- CaiA, Acyl-CoA dehydrogenase (COG1960; EC 1.3.99.-): MRUB_RS01335 (WP_013012561.1, 394 aa), MRUB_RS03865 (WP_013013047.1, 381 aa), MRUB_RS04205 (WP_013013114.1, 397 aa), MRUB_RS05535 (WP_013013377.1, 581 aa), MRUB_RS05540 (WP_013013379.1, 397 aa), MRUB_RS05695 (WP_013013409.1, 373 aa), MRUB_RS10675 (WP_013014367.1, 404 aa), MRUB_RS13660 (WP_013014966.1, 592 aa), MRUB_RS15315 (WP_013015284.1, 534 aa)
- AcpP, Acyl carrier protein (COG0236): MRUB_RS03360 (WP_013012949.1, 77 aa)
Not found in this genome: AccC (COG0439)
